Type VI secretion system in Kutzneria albida DSM 43870

Genome GCF_000525635.1 (Actinomycetota); 2 of 25 orthologous groups present.

- TssI, Type VI secretion system spike component VgrG/TssI (COG3501): KALB_RS30030 (WP_025359385.1, 223 aa)
- Fha1, Type VI secretion system component, contains N-terminal FHA domain (COG3456): KALB_RS30750 (WP_158510850.1, 248 aa)
Not found in this genome: TssA (COG3515), TssB (COG3516), TssC (COG3517), TssD (COG3157), TssE (COG3518), TssF (COG3519), TssG (COG3520), TssJ (COG3521), TssK (COG3522), TssL (COG3455), TssM (COG3523), TssN (COG6047), TssO (COG6048), PAAR (COG4104), TagF (COG3913), TagJ (COG4455), TagO (COG6040), Tai4 (COG6045), Tsi6 (COG6042), Tsi6 (COG6043), TsiV (COG6046), Tae4 (COG6044), VasL (COG6041)
